Fatty acid metabolism in Nipponia nippon

Class: Lipid metabolism. Proteins placed by automatic annotation (unreviewed entries).

Member: palmitoyl-CoA hydrolase (EC 3.1.2.2). Genes: Y956_08850 (A0A091UUF6)
  hexadecanoyl-CoA + H2O = hexadecanoate + CoA + H(+) [RHEA:16645]
  tetradecanoyl-CoA + H2O = tetradecanoate + CoA + H(+) [RHEA:40119]
  dodecanoyl-CoA + H2O = dodecanoate + CoA + H(+) [RHEA:30135]
  butanoyl-CoA + H2O = butanoate + CoA + H(+) [RHEA:40111]
Other members. Genes: Y956_12903 (A0A091V4N2)
